KBase model GCF_000389965.1: Valine, leucine and isoleucine biosynthesis
Organism: Actinoplanes sp. N902-109
10 reactions and 12 genes.
The model file names no subsystems; reactions are grouped by the subsystem or pathway that their identifiers have in BiGG, VMH, KEGG or MetaCyc, so a group may be only a fragment of its pathway.

- 2-Aceto-2-hydroxybutanoate <=> (R)-3-Hydroxy-3-methyl-2-oxopentanoate in the cytosol. (S)-2-Aceto-2-hydroxybutanoate:NADP+ oxidoreductase (isomerizing) (EC 1.1.1.86, 5.4.99.3), encoded by L083_RS33795.
- NADP + 2,3-Dihydroxy-3-methylvalerate <=> NADPH + H+ + (R)-3-Hydroxy-3-methyl-2-oxopentanoate in the cytosol. (R)-2,3-Dihydroxy-3-methylpentanoate:NADP+ oxidoreductase (isomerizing) (EC 1.1.1.86), encoded by L083_RS33795.
- Pyruvate + L-Valine <=> L-Alanine + 3-Methyl-2-oxobutanoate in the cytosol. L-Valine:pyruvate aminotransferase (EC 2.6.1.66), encoded by L083_RS39255.
- H2O + Acetyl-CoA + 3-Methyl-2-oxobutanoate => CoA + H+ + 2-Isopropylmalate in the cytosol. acetyl-CoA:3-methyl-2-oxobutanoate C-acetyltransferase (thioester-hydrolysing, carboxymethyl-forming) (EC 2.3.3.13, 4.1.3.12), encoded by L083_RS38440 and L083_RS26935.
- 2-Isopropylmalate <=> H2O + 2-Isopropylmaleate in the cytosol. 2-Isopropylmalate hydro-lyase (EC 4.2.1.33), encoded by (L083_RS26925 and L083_RS33645) or (L083_RS33650 and L083_RS26930) or (L083_RS33650 and L083_RS26930 and L083_RS26925 and L083_RS33645).
- 3-Isopropylmalate <=> H2O + 2-Isopropylmaleate in the cytosol. 3-Isopropylmalate hydro-lyase (EC 4.2.1.33), encoded by (L083_RS26925 and L083_RS33645) or (L083_RS33650 and L083_RS26930) or (L083_RS33650 and L083_RS26930 and L083_RS26925 and L083_RS33645).
- NAD + 3-Isopropylmalate <=> NADH + H+ + 2-isopropyl-3-oxosuccinate in the cytosol. 3-Isopropylmalate:NAD+ oxidoreductase (EC 1.1.1.85), encoded by L083_RS33775 and L083_RS26915.
- H2O + NAD + L-Isoleucine <=> NADH + NH3 + H+ + 3MOP in the cytosol. L-Isoleucine:NAD+ oxidoreductase(deaminating) (EC 1.4.1.9), encoded by L083_RS00705.
- 2,3-Dihydroxy-3-methylvalerate => H2O + 3MOP in the cytosol. (R)-2,3-Dihydroxy-3-methylpentanoate hydro-lyase (EC 4.2.1.9), encoded by L083_RS33815.
- NADP + 2,3-Dihydroxy-isovalerate <=> NADPH + H+ + 2-Oxo-3-hydroxyisovalerate in the cytosol. (R)-2,3-Dihydroxy-3-methylbutanoate:NADP+ oxidoreductase (isomerizing) (EC 1.1.1.86), encoded by L083_RS33795.